Pathway: Folate biosynthesis - Marinilactibacillus sp. 15R
KEGG pathway marr00790
Organism: Marinilactibacillus sp. 15R (Prokaryotes > Bacteria > Bacilli > Marinilactibacillus)
Projected from a reference pathway through KEGG orthologs, so not all of it need apply to this organism.
Class: Metabolism > Metabolism of cofactors and vitamins

Reactions
- Dihydropteroate => Dihydrofolate. ATP + Dihydropteroate + L-Glutamate <=> ADP + Orthophosphate + Dihydrofolate (R02237, EC 6.3.2.12, 6.3.2.17). Catalysed by dihydrofolate synthase / folylpolyglutamate synthase: BKP56_02900.
- Dihydrofolate <=> Tetrahydrofolate. Tetrahydrofolate + NAD+ <=> Dihydrofolate + NADH + H+ (R00936, EC 1.5.1.3). Catalysed by dihydrofolate reductase: BKP56_09470.
- Dihydrofolate <=> Tetrahydrofolate. Tetrahydrofolate + NADP+ <=> Dihydrofolate + NADPH + H+ (R00939, EC 1.5.1.3). Catalysed by dihydrofolate reductase: BKP56_09470.
- Dihydrofolate <=> Folate. Dihydrofolate + NAD+ <=> Folate + NADH + H+ (R02235, EC 1.5.1.3). Catalysed by dihydrofolate reductase: BKP56_09470.
- Folate => Tetrahydrofolate. Tetrahydrofolate + 2 NAD+ <=> Folate + 2 NADH + 2 H+ (R00937, EC 1.5.1.3). Catalysed by dihydrofolate reductase: BKP56_09470.
- Tetrahydrofolate <=> THF-L-glutamate. ATP + Tetrahydrofolate + L-Glutamate <=> ADP + Orthophosphate + THF-L-glutamate (R00942, EC 6.3.2.17). Catalysed by dihydrofolate synthase / folylpolyglutamate synthase: BKP56_02900.
- Folate => Tetrahydrofolate. Tetrahydrofolate + 2 NADP+ <=> Folate + 2 NADPH + 2 H+ (R00940, EC 1.5.1.3). Catalysed by dihydrofolate reductase: BKP56_09470.
- Dihydrofolate <=> Folate. Dihydrofolate + NADP+ <=> Folate + NADPH + H+ (R02236, EC 1.5.1.3). Catalysed by dihydrofolate reductase: BKP56_09470.
- 7,8-Dihydrobiopterin => Tetrahydrobiopterin. Tetrahydrobiopterin + NADP+ <=> 7,8-Dihydrobiopterin + NADPH + H+ (R11765, EC 1.5.1.3). Catalysed by dihydrofolate reductase: BKP56_09470.
- THF-polyglutamate <=> THF-polyglutamate. ATP + THF-polyglutamate(n) + L-Glutamate <=> ADP + Orthophosphate + THF-polyglutamate(n+1) (R04241, EC 6.3.2.17). Catalysed by dihydrofolate synthase / folylpolyglutamate synthase: BKP56_02900.
